Chlorella Ohadii GEM (fayazsoleymani/c_ohadii_GEM): propanoyl-CoA degradation II
Organism: Chlorella ohadii
3 reactions and 3 genes.

1. propanoyl-CoA oxidase (RXN-15977), EC 1.3.3.6
   oxygen + propanoyl-CoA -> acryloyl-CoA + hydrogen peroxide  (peroxisome)
   Genes: KAI7841971.1

2. 3-hydroxypropionate dehydrogenase;3-hydroxypropanonate dehydrogenase (3-HYDROXYPROPIONATE-DEHYDROGENASE-RXN), EC 1.1.1.59
   3-hydroxypropanoate + NAD+ -> NADH + H+ + 3-oxopropanoate  (cytoplasm)
   Genes: KAI7845709.1
   KEGG R01608

3. 3-hydroxypropanonyl-CoA hydrolase (RXN-6384), EC 3.1.2.4
   3-hydroxypropanoyl-CoA + H2O -> H+ + CoA + 3-hydroxypropanoate  (mitochondrion)
   Genes: KAI7843898.1
   KEGG R03158

Genes: KAI7841971.1, KAI7845709.1, KAI7843898.1